MapMan bin: Carbohydrate metabolism > fermentation > acetic acid biosynthesis > alcohol dehydrogenase (ADH)
Species: Solanum lycopersicum
Database: MapMan bin assignment (PLAZA 5.0)
Identifier: 3.11.1.2
Parent bin: Carbohydrate metabolism > fermentation > acetic acid biosynthesis

Genes assigned to this bin (2):
- LOC101261114 (alcohol dehydrogenase 1)
- ADH2 (alcohol dehydrogenase)
